DTMP biosynthesis via salvage pathway in Pseudoprimorskyibacter insulae

Class: Pyrimidine metabolism. Proteins placed by automatic annotation (unreviewed entries).

Sub-pathway: dTMP from thymine
Step 1 of 2: thymidine phosphorylase (EC 2.4.2.4); pyrimidine-nucleoside phosphorylase (EC 2.4.2.2). Genes: deoA (PRI8871_00479, A0A2R8APA7)
  thymidine + phosphate = 2-deoxy-alpha-D-ribose 1-phosphate + thymine [RHEA:16037]
